EMBL GEMs Nocardia rhamnosiphila NBRC 108938 NRRL B 24637: Lysine metabolism
Organism: Nocardia rhamnosiphila NBRC 108938 NRRL B 24637
6 reactions and 7 genes.
The model file names no subsystems; reactions are grouped by the subsystem or pathway that their identifiers have in BiGG, VMH, KEGG or MetaCyc, so a group may be only a fragment of its pathway.

1. Lysine oxygenase (LYSMO), EC 1.13.12.2
   L-Lysine + O2 => CO2 + H+ + H2O + 5-Aminopentanamide  (cytosol)

2. APENTAMAH, EC 3.5.1.30
   H2O + 5-Aminopentanamide => 5-Aminopentanoate + Ammonia  (cytosol)
   Genes: NRH01S_RS17515

3. 5-aminopentanoate:2-oxoglutarate aminotransferase (APTNAT), EC 2.6.1.48
   2-Oxoglutarate + 5-Aminopentanoate <=> L-Glutamate + 5-Oxopentanoate  (cytosol)
   Genes: NRH01S_RS09655

4. Glutarate-semialdehyde:NAD+ oxidoreductase (OXPTNDH), EC 1.2.1.20
   H2O + Nicotinamide adenine dinucleotide + 5-Oxopentanoate => 2 H+ + Nicotinamide adenine dinucleotide - reduced + Glutarate  (cytosol)
   Genes: NRH01S_RS17025 or NRH01S_RS21055 or NRH01S_RS07100

5. Glutaryl-CoA synthetase (GLCOAS), EC 6.2.1.6
   ATP + Coenzyme A + Glutarate => ADP + Phosphate + Glutaryl-CoA  (cytosol)

6. Glutaryl-CoA dehydrogenase (citosol) (GLUTCOADHc), EC 1.3.99.7
   Flavin adenine dinucleotide oxidized + H+ + Glutaryl-CoA => Crotonoyl-CoA + CO2 + Flavin adenine dinucleotide reduced  (cytosol)
   Genes: WP_036514333.1 or NRH01S_RS20305

Genes: NRH01S_RS17515, NRH01S_RS09655, WP_036514333.1, NRH01S_RS20305, NRH01S_RS17025, NRH01S_RS21055, NRH01S_RS07100